Clusters of the STRING functional association network
Organism: Papaver somniferum
Each line gives the genes, then the name.

psaB, C5167_036611, C5167_038865, C5167_038277, C5167_017296, C5167_006642, C5167_022374, C5167_025219, PsaA, C5167_011204, C5167_032102, C5167_011519, C5167_032186, C5167_049800, C5167_051043, C5167_000503, C5167_002808, C5167_042906, PsaC, C5167_043718, PsaJ, C5167_046004, C5167_046895 -> Photosystem I
C5167_036611, C5167_038865, C5167_038277, C5167_006642, C5167_022374, C5167_025219, C5167_011204, C5167_032102, C5167_011519, C5167_032186, C5167_049800, C5167_051043, C5167_000503, C5167_002808, C5167_043718, C5167_046895 -> Photosystem I
C5167_036611, C5167_006642, C5167_022374, C5167_032102, C5167_011519, C5167_032186, C5167_049800, C5167_000503, C5167_002808, C5167_043718, C5167_046895 -> Mixed, incl. Photosystem I psaG / psaK, and Photosystem I PsaO
C5167_022374, C5167_011519, C5167_032186, C5167_049800, C5167_000503 -> Photosystem I psaG / psaK, and Response to low light intensity stimulus
psaB, C5167_017296, PsaA, C5167_042906, PsaC, PsaJ -> Mixed, incl. Photosystem I PsaA/PsaB, conserved site, and 4Fe-4S binding domain
C5167_036857, C5167_038410, C5167_038427, C5167_018081, C5167_019095, C5167_021317, C5167_006520, C5167_025406, C5167_008368, C5167_011153, C5167_032463, C5167_035667, C5167_049693, C5167_050909, C5167_001656, C5167_001504, C5167_043829 -> Chlorophyll A-B binding protein, plant and chromista, and Photosynthetic reaction centre, L/M
C5167_018081, C5167_019095, C5167_025406, C5167_008368, C5167_011153 -> Chlorophyll A-B binding protein, plant and chromista
C5167_038410, C5167_038427, C5167_032463, C5167_049693, C5167_043829 -> Photosynthetic reaction centre, L/M
C5167_020917, C5167_032639, C5167_035306, C5167_050457, C5167_043437 -> PsbP, and Oxygen-evolving enhancer protein 3
C5167_036319, C5167_039163, C5167_038442, C5167_040342, C5167_039205, C5167_017278, C5167_019730, C5167_018687, C5167_019766, C5167_019058, C5167_012272, C5167_020705, C5167_013101, C5167_012675, C5167_012796, C5167_013294, C5167_015610, C5167_014590, C5167_015500, C5167_006786, C5167_005796, C5167_005546, C5167_022737, C5167_022330, C5167_022984, C5167_024359, C5167_023673, C5167_008092, C5167_009242, C5167_008030, C5167_008327, C5167_008329, C5167_009292, C5167_031522, C5167_031521, C5167_034155, C5167_034747, C5167_048112, C5167_048415, C5167_050781, C5167_049939, C5167_000483, C5167_002012, C5167_002052, C5167_002917, C5167_042936, C5167_044144, C5167_043961, C5167_043960, C5167_044145, C5167_043861, C5167_045503, C5167_045682, C5167_047360, C5167_047891 -> Mixed, incl. Photosynthetic electron transport in photosystem I, and Atypical dual-specificity phosphatase Siw14-like
C5167_039163, C5167_038442, C5167_040342, C5167_039205, C5167_017278, C5167_019730, C5167_018687, C5167_019058, C5167_020705, C5167_013101, C5167_012796, C5167_013294, C5167_015610, C5167_014590, C5167_015500, C5167_006786, C5167_005796, C5167_005546, C5167_022737, C5167_022330, C5167_022984, C5167_024359, C5167_023673, C5167_008092, C5167_009242, C5167_008030, C5167_008327, C5167_008329, C5167_031522, C5167_031521, C5167_034155, C5167_034747, C5167_048112, C5167_048415, C5167_050781, C5167_049939, C5167_000483, C5167_002012, C5167_002052, C5167_002917, C5167_042936, C5167_044144, C5167_043961, C5167_043960, C5167_044145, C5167_043861, C5167_045503, C5167_045682, C5167_047360, C5167_047891 -> Mixed, incl. Photosynthetic electron transport in photosystem I, and Atypical dual-specificity phosphatase Siw14-like
C5167_039163, C5167_038442, C5167_040342, C5167_039205, C5167_017278, C5167_019730, C5167_018687, C5167_019058, C5167_020705, C5167_013101, C5167_012796, C5167_013294, C5167_015610, C5167_014590, C5167_015500, C5167_006786, C5167_005796, C5167_005546, C5167_022737, C5167_022330, C5167_022984, C5167_024359, C5167_023673, C5167_009242, C5167_008030, C5167_008327, C5167_008329, C5167_031522, C5167_031521, C5167_034155, C5167_034747, C5167_050781, C5167_000483, C5167_002012, C5167_002052, C5167_002917, C5167_042936, C5167_044144, C5167_043961, C5167_043960, C5167_044145, C5167_043861, C5167_045503, C5167_045682, C5167_047891 -> Mixed, incl. Photosynthetic electron transport in photosystem I, and Atypical dual-specificity phosphatase Siw14-like
C5167_038442, C5167_039205, C5167_017278, C5167_019730, C5167_018687, C5167_020705, C5167_013101, C5167_012796, C5167_013294, C5167_014590, C5167_015500, C5167_006786, C5167_005546, C5167_022330, C5167_022984, C5167_024359, C5167_023673, C5167_009242, C5167_008030, C5167_008327, C5167_008329, C5167_031522, C5167_031521, C5167_034747, C5167_050781, C5167_000483, C5167_002012, C5167_002917, C5167_044144, C5167_043961, C5167_043960, C5167_044145, C5167_043861, C5167_045682, C5167_047891 -> Mixed, incl. Photosynthetic electron transport in photosystem I, and Nitrite reductase complex [NAD(P)H]
C5167_039205, C5167_017278, C5167_019730, C5167_018687, C5167_020705, C5167_013101, C5167_012796, C5167_013294, C5167_006786, C5167_005546, C5167_022330, C5167_022984, C5167_024359, C5167_023673, C5167_009242, C5167_008030, C5167_008327, C5167_008329, C5167_031522, C5167_031521, C5167_000483, C5167_002012, C5167_002917, C5167_044144, C5167_043961, C5167_043960, C5167_044145, C5167_045682, C5167_047891 -> Mixed, incl. Photosynthetic electron transport in photosystem I, and Nitrite reductase complex [NAD(P)H]
C5167_039205, C5167_019730, C5167_018687, C5167_012796, C5167_013294, C5167_006786, C5167_005546, C5167_022330, C5167_022984, C5167_023673, C5167_009242, C5167_008030, C5167_008327, C5167_008329, C5167_031522, C5167_031521, C5167_002012, C5167_002917, C5167_044144, C5167_043961, C5167_043960, C5167_044145, C5167_045682, C5167_047891 -> Mixed, incl. Photosynthetic electron transport in photosystem I, and Nitrite reductase complex [NAD(P)H]
C5167_039205, C5167_019730, C5167_013294, C5167_005546, C5167_023673, C5167_008329, C5167_031521, C5167_002012, C5167_002917, C5167_044145, C5167_047891 -> Photosynthetic electron transport in photosystem I, and Nitrite reductase complex [NAD(P)H]
C5167_013294, C5167_005546, C5167_023673, C5167_031521, C5167_047891 -> Mixed, incl. Photosynthetic NDH subunit of subcomplex B 1, chloroplastic, and Photosynthetic NDH subunit of subcomplex B 4, chloroplastic
C5167_018687, C5167_012796, C5167_022330, C5167_022984, C5167_009242, C5167_008030, C5167_008327, C5167_031522, C5167_044144, C5167_043960, C5167_045682 -> Photosynthetic electron transport in photosystem I, and Nitrite reductase complex [NAD(P)H]
C5167_018687, C5167_012796, C5167_008030, C5167_044144, C5167_045682 -> Photosynthetic electron transport in photosystem I
C5167_015610, C5167_005796, C5167_022737, C5167_034155, C5167_002052, C5167_045503 -> Protein of unknown function (DUF3148), and Protein CHLORORESPIRATORY REDUCTION 7
C5167_038741, C5167_017360, C5167_012051, C5167_014247, C5167_011123, C5167_035137, C5167_035259, C5167_003898, C5167_046730, C5167_046014 -> PsbP, and Plant pleckstrin homology-like region
C5167_038741, C5167_011123, C5167_035137, C5167_003898, C5167_046014 -> PsbP
C5167_038989, C5167_039600, C5167_040036, C5167_041284, C5167_041333, C5167_018117, C5167_017846, C5167_018441, C5167_019859, C5167_018684, C5167_012735, C5167_013170, C5167_005552, C5167_006254, C5167_006263, C5167_022655, C5167_023775, C5167_024655, C5167_025570, C5167_008585, C5167_009717, C5167_011272, C5167_010778, C5167_032319, C5167_048314, C5167_001700, C5167_002923, C5167_003815, C5167_043342, C5167_044339, C5167_046285 -> Mixed, incl. Regulation of nucleocytoplasmic transport, and Non-membrane spanning protein tyrosine kinase activity
C5167_038989, C5167_040036, C5167_041284, C5167_041333, C5167_017846, C5167_019859, C5167_018684, C5167_012735, C5167_005552, C5167_006254, C5167_006263, C5167_022655, C5167_023775, C5167_025570, C5167_008585, C5167_009717, C5167_011272, C5167_010778, C5167_032319, C5167_048314, C5167_002923, C5167_003815, C5167_044339, C5167_046285 -> Mixed, incl. Regulation of nucleocytoplasmic transport, and Non-membrane spanning protein tyrosine kinase activity
C5167_018441, C5167_013170, C5167_024655, C5167_001700, C5167_043342 -> Universal stress protein A family, and UspA
C5167_039344, C5167_019210, C5167_005004, C5167_009181, C5167_035080, C5167_048657, C5167_002823, C5167_002822, C5167_043094 -> Electron-transferring-flavoprotein dehydrogenase activity, and Alternative NADH dehydrogenase
C5167_036583, C5167_037810, C5167_040254, C5167_017700, C5167_041135, C5167_040910, C5167_041264, C5167_017424, C5167_020244, C5167_020245, C5167_021121, C5167_021125, C5167_006335, C5167_006336, C5167_025138, C5167_024837, C5167_008309, C5167_010357, C5167_011553, C5167_001375, C5167_001376 -> Mixed, incl. Germin, and Sulphate anion transporter, conserved site
C5167_037810, C5167_017700, C5167_041135, C5167_041264, C5167_017424, C5167_020244, C5167_021121, C5167_021125, C5167_006335, C5167_006336, C5167_025138, C5167_024837, C5167_008309, C5167_010357, C5167_001375, C5167_001376 -> Mixed, incl. Sulphate anion transporter, conserved site, and Germin, manganese binding site
C5167_037810, C5167_017700, C5167_041135, C5167_021121, C5167_021125, C5167_006336, C5167_024837, C5167_008309, C5167_010357, C5167_001375, C5167_001376 -> Sulphate anion transporter, conserved site, and Germin, manganese binding site
C5167_017700, C5167_021121, C5167_008309, C5167_010357, C5167_001375, C5167_001376 -> Sulphate anion transporter, conserved site, and Germin, manganese binding site
C5167_041295, C5167_018375, C5167_020112, C5167_025981, C5167_051143, C5167_000793, C5167_044163 -> Virus X resistance protein-like, coiled-coil domain, and Apoptotic protease-activating factors, helical domain
C5167_037490, C5167_037477, C5167_038783, C5167_037959, C5167_038704, C5167_038147, C5167_039027, C5167_039737, C5167_040070, C5167_039739, C5167_017622, C5167_041237, C5167_019003, C5167_018588, C5167_018982, C5167_019366, C5167_019837, C5167_012570, C5167_014104, C5167_006684, C5167_006901, C5167_006747, C5167_007180, C5167_022120, C5167_024232, C5167_024496, C5167_024873, C5167_008883, C5167_009553, C5167_010511, C5167_011100, C5167_032761, C5167_032080, C5167_033513, C5167_034809, C5167_034612, C5167_034516, C5167_049307, C5167_000587, C5167_050628, C5167_000606, C5167_003193, C5167_002636, C5167_003632, C5167_002409, C5167_002955, C5167_043266, C5167_045296, C5167_046524, C5167_046687, C5167_046715, C5167_046527, C5167_047603, C5167_047418 -> Protein import into mitochondrial matrix, and Tim10-like
C5167_037477, C5167_038704, C5167_038147, C5167_039027, C5167_039737, C5167_040070, C5167_039739, C5167_017622, C5167_041237, C5167_019003, C5167_018588, C5167_018982, C5167_019366, C5167_019837, C5167_012570, C5167_014104, C5167_006684, C5167_006901, C5167_006747, C5167_007180, C5167_022120, C5167_024232, C5167_024873, C5167_008883, C5167_009553, C5167_011100, C5167_032761, C5167_032080, C5167_033513, C5167_034809, C5167_034612, C5167_034516, C5167_049307, C5167_000587, C5167_050628, C5167_000606, C5167_003193, C5167_002636, C5167_003632, C5167_002409, C5167_002955, C5167_043266, C5167_045296, C5167_046524, C5167_046687, C5167_046715, C5167_046527, C5167_047603, C5167_047418 -> TIM23 mitochondrial import inner membrane translocase complex, and Tim10-like
C5167_038704, C5167_038147, C5167_039027, C5167_039737, C5167_040070, C5167_039739, C5167_017622, C5167_041237, C5167_019003, C5167_018588, C5167_018982, C5167_019837, C5167_012570, C5167_014104, C5167_006684, C5167_006901, C5167_007180, C5167_022120, C5167_024232, C5167_024873, C5167_008883, C5167_009553, C5167_011100, C5167_032761, C5167_032080, C5167_033513, C5167_049307, C5167_000587, C5167_000606, C5167_003193, C5167_003632, C5167_002409, C5167_045296, C5167_046524, C5167_046687, C5167_046527 -> TIM23 mitochondrial import inner membrane translocase complex, and Protein of unknown function (DUF4005)
C5167_038704, C5167_038147, C5167_039027, C5167_039737, C5167_040070, C5167_039739, C5167_017622, C5167_019003, C5167_018588, C5167_018982, C5167_019837, C5167_012570, C5167_014104, C5167_006684, C5167_006901, C5167_007180, C5167_022120, C5167_024232, C5167_024873, C5167_008883, C5167_009553, C5167_011100, C5167_032761, C5167_032080, C5167_049307, C5167_000606, C5167_003632, C5167_002409, C5167_045296, C5167_046524, C5167_046687 -> TIM23 mitochondrial import inner membrane translocase complex, and Protodermal factor 1
C5167_038704, C5167_038147, C5167_039027, C5167_040070, C5167_039739, C5167_017622, C5167_019003, C5167_018588, C5167_018982, C5167_019837, C5167_012570, C5167_006684, C5167_006901, C5167_022120, C5167_024873, C5167_008883, C5167_009553, C5167_011100, C5167_032761, C5167_032080, C5167_049307, C5167_003632, C5167_002409, C5167_045296, C5167_046524, C5167_046687 -> TIM23 mitochondrial import inner membrane translocase complex
C5167_038704, C5167_039027, C5167_040070, C5167_039739, C5167_019003, C5167_018588, C5167_018982, C5167_019837, C5167_012570, C5167_006901, C5167_022120, C5167_024873, C5167_008883, C5167_009553, C5167_011100, C5167_032761, C5167_049307, C5167_003632, C5167_002409, C5167_045296, C5167_046687 -> TIM23 mitochondrial import inner membrane translocase complex
C5167_039027, C5167_039739, C5167_019003, C5167_018588, C5167_018982, C5167_019837, C5167_012570, C5167_006901, C5167_024873, C5167_008883, C5167_009553, C5167_011100, C5167_032761, C5167_003632, C5167_002409, C5167_045296 -> TIM23 mitochondrial import inner membrane translocase complex
C5167_039027, C5167_039739, C5167_019003, C5167_019837, C5167_012570, C5167_024873, C5167_009553, C5167_011100, C5167_003632, C5167_002409, C5167_045296 -> TIM23 mitochondrial import inner membrane translocase complex
C5167_019003, C5167_012570, C5167_024873, C5167_009553, C5167_011100, C5167_002409 -> Mixed, incl. Tim23-like, and Tim44-like
